Organism: Neorhizobium alkalisoli. Proteins placed by automatic annotation (unreviewed entries).

Member: L-erythrulose-1-phosphate isomerase (EC 5.3.1.33). Genes: tpiA (FHW37_11547, A0A561Q7M4), tpiA (FHW37_1011155, A0A561R9R8)
  L-erythrulose 1-phosphate = D-erythrulose 4-phosphate [RHEA:49588]

Pathway: erythritol degradation (carbohydrate metabolism) in Neorhizobium alkalisoli.
